A KEGG organism pathway
Organism: Anoxybacter fermentans (Prokaryotes > Bacteria > Clostridia > Anoxybacter)
Genes are placed on KEGG's reference pathway by orthology. The organism may not use every step.
Only part of this genome's gene assignments is listed here.

Reactions:
- Carbamoyl phosphate => Carbamate. ATP + Carbamate <=> ADP + Carbamoyl phosphate (R01395, EC 2.7.2.2). Catalysed by carbamate kinase: BBF96_15135.

This pathway is Nitrogen metabolism - Anoxybacter fermentans.
KEGG pathway aft00910
Class: Metabolism > Energy metabolism

The biological process of the nitrogen cycle is a complex interplay among different microorganisms catalyzing different reactions, where nitrogen is found in various oxidation states ranging from +5 in nitrate to -3 in ammonia. The core nitrogen cycle involves four reduction pathways and two oxidation pathways. Nitrogen fixation is the process of reducing atmospheric molecular nitrogen to ammonia, a biologically useful reduced form incorporated into amino acids and other vital compounds. The ability of fixing atmospheric nitrogen by the nitrogenase enzyme complex is present in restricted prokaryotes (diazotrophs). The other reduction pathways are assimilatory nitrate reduction and dissimilatory nitrate reduction both for conversion to ammonia, and denitrification. Denitrification is a respiration in which nitrate or nitrite is reduced as a terminal electron acceptor under low oxygen or anoxic conditions, producing gaseous nitrogen compounds (N2, NO and N2O) to the atmosphere. The two oxidation pathways are nitrification and anaerobic ammonium oxidation (anammox). Nitrification is the oxidation of ammonia (NH3) with oxygen into nitrite followed by the oxidation of nitrite into nitrate. The first step is performed by ammonia-oxidizing microorganisms (e.g., Nitrosomonas and Nitrosococcus) and the second step by nitrite-oxidizing microorganisms (e.g., Nitrobacter). Anammox is a biochemical process of oxidizing ammonium (NH4+) into dinitrogen gas (N2) using nitrite as an electron acceptor. It occurs in the anammoxosome, a membrane bound compartment inside the cytoplasm, of anammox bacteria (e.g., Planctomycetes).
